Ubiquinone biosynthesis in Breoghania L-A4

Genome GCF_003432385.1 (Alphaproteobacteria); 6 of 9 orthologous groups present.

- UbiA, 4-hydroxybenzoate polyprenyltransferase (COG0382; EC 2.5.1.39): D1F64_RS04630 (WP_117411462.1, 312 aa), D1F64_RS14385 (WP_205470480.1, 280 aa), D1F64_RS20905 (WP_162901690.1, 127 aa)
  an all-trans-polyprenyl diphosphate + 4-hydroxybenzoate = a 4-hydroxy-3-(all-trans-polyprenyl)benzoate + diphosphate
- UbiD, 3-polyprenyl-4-hydroxybenzoate decarboxylase catalytic subunit (COG0043; EC 4.1.1.98): D1F64_RS12655 (WP_117412734.1, 506 aa)
  a 4-hydroxy-3-(all-trans-polyprenyl)benzoate + H(+) = a 2-(all-trans-polyprenyl)phenol + CO2
- UbiX, 3-polyprenyl-4-hydroxybenzoate decarboxylase partner subunit (COG0163; EC 2.5.1.129): D1F64_RS12650 (WP_117412733.1, 188 aa)
  dimethylallyl phosphate + FMNH2 = prenylated FMNH2 + phosphate
- UbiH, 2-polyprenyl-6-methoxyphenol hydroxylase (COG0654; EC 1.14.13.240): D1F64_RS00020 (WP_117410733.1, 408 aa), D1F64_RS09950 (WP_117412316.1, 544 aa), D1F64_RS11605 (WP_117412580.1, 418 aa), D1F64_RS12745 (WP_205470462.1, 488 aa), D1F64_RS15135 (WP_117413098.1, 396 aa), D1F64_RS18795 (WP_117414720.1, 511 aa), D1F64_RS19250 (WP_117413742.1, 389 aa), D1F64_RS20450 (WP_117413930.1, 563 aa), D1F64_RS20720 (WP_117414755.1, 586 aa), D1F64_RS21235 (WP_117414049.1, 429 aa), D1F64_RS22490 (WP_162901718.1, 353 aa)
  a 2-(all-trans-polyprenyl)phenol + NADPH + O2 + H(+) = a 3-(all-trans-polyprenyl)benzene-1,2-diol + NADP(+) + H2O
- AarF, Probable protein kinase of UbiI (COG0661): D1F64_RS01540 (WP_117410986.1, 559 aa), D1F64_RS19830 (WP_117413834.1, 465 aa)
- UbiG, 2-polyprenyl-6-hydroxyphenol methylase (COG2227; EC 2.1.1.222): D1F64_RS07105 (WP_117411859.1, 151 aa), D1F64_RS07195 (WP_117411875.1, 208 aa), D1F64_RS10670 (WP_117412431.1, 353 aa), D1F64_RS11875 (WP_162901495.1, 239 aa), D1F64_RS20995 (WP_117414009.1, 249 aa)
  a 3-(all-trans-polyprenyl)benzene-1,2-diol + S-adenosyl-L-methionine = a 2-methoxy-6-(all-trans-polyprenyl)phenol + S-adenosyl-L-homocysteine + H(+)
Not found in this genome: UbiC (COG3161), COQ7 (COG2941), COQ4 (COG5031)
